One subsystem of AGORA2 Collinsella aerofaciens ERR1022416, a genome-scale metabolic model of Collinsella aerofaciens ERR1022416, version 2.01: 11 reactions and 9 genes.

reaction | equation | compartment | EC | gene rule | PMID
adenylsuccinate lyase | N6-(1,2-Dicarboxyethyl)-AMP ⇌ AMP + Fumarate | cytosol | 4.3.2.2 | ERR1022416.contigs.RAST.CDS.1762 | -
adenylosuccinate lyase | (S)-2-[5-Amino-1-(5-phospho-D-ribosyl)imidazole-4-carboxamido]succinate ⇌ 5-Amino-1-(5-Phospho-D-ribosyl)imidazole-4-carboxamide + Fumarate | cytosol | 4.3.2.2 | ERR1022416.contigs.RAST.CDS.1762 | -
Phosphoribosylaminoimidazolecarboxamide Formyltransferase | 10-Formyltetrahydrofolate + 5-Amino-1-(5-Phospho-D-ribosyl)imidazole-4-carboxamide ⇌ 5-Formamido-1-(5-phospho-D-ribosyl)imidazole-4-carboxamide + 5,6,7,8-Tetrahydrofolate | cytosol | 2.1.2.3 | ERR1022416.contigs.RAST.CDS.1465 and ERR1022416.contigs.RAST.CDS.1465 | -
IMP Cyclohydrolase | H2O + IMP ⇌ 5-Formamido-1-(5-phospho-D-ribosyl)imidazole-4-carboxamide | cytosol | 2.1.2.3, 3.5.4.10 | ERR1022416.contigs.RAST.CDS.1465 and ERR1022416.contigs.RAST.CDS.1465 | -
Glutamine Phosphoribosyldiphosphate Amidotransferase | L-glutamine + H2O + 5-Phospho-alpha-D-ribose 1-diphosphate → L-glutamate + Diphosphate + 5-Phospho-beta-D-ribosylamine | cytosol | 2.4.2.14 | ERR1022416.contigs.RAST.CDS.1714 | -
phosphoribosylglycinamide synthetase | ATP + Glycine + 5-Phospho-beta-D-ribosylamine → ADP + N1-(5-Phospho-D-ribosyl)glycinamide + H+ + phosphate | cytosol | 6.3.4.13 | ERR1022416.contigs.RAST.CDS.1724 | -
phosphoribosylglycinamide formyltransferase, irreversible | 10-Formyltetrahydrofolate + N1-(5-Phospho-D-ribosyl)glycinamide → N2-Formyl-N1-(5-phospho-D-ribosyl)glycinamide + H+ + 5,6,7,8-Tetrahydrofolate | cytosol | 2.1.2.2 | ERR1022416.contigs.RAST.CDS.1712 | -
Phosphoribosylformylglycinamidine Synthase | ATP + N2-Formyl-N1-(5-phospho-D-ribosyl)glycinamide + L-glutamine + H2O → ADP + 2-(Formamido)-N1-(5-phospho-D-ribosyl)acetamidine + L-glutamate + H+ + phosphate | cytosol | 6.3.5.3 | ERR1022416.contigs.RAST.CDS.1596 and unknown gene and ERR1022416.contigs.RAST.CDS.1596 | -
phosphoribosylaminoimidazole synthase | ATP + 2-(Formamido)-N1-(5-phospho-D-ribosyl)acetamidine → ADP + 5-amino-1-(5-phospho-D-ribosyl)imidazole + 2 H+ + phosphate | cytosol | 6.3.3.1 | ERR1022416.contigs.RAST.CDS.1713 | -
Phosphoribosylaminoimidazole carboxylase | 5-amino-1-(5-phospho-D-ribosyl)imidazole + ATP + Bicarbonate → 5-amino-1-(5-phospho-D-ribosyl)imidazole-4-carboxylate + ADP + H+ + phosphate | cytosol | 4.1.1.21 | unknown gene and ERR1022416.contigs.RAST.CDS.1718 | -
phosphoribosylaminoimidazolesuccinocarboxamide synthase | 5-amino-1-(5-phospho-D-ribosyl)imidazole-4-carboxylate + L-aspartate + ATP → (S)-2-[5-Amino-1-(5-phospho-D-ribosyl)imidazole-4-carboxamido]succinate + ADP + H+ + phosphate | cytosol | 6.3.2.6 | ERR1022416.contigs.RAST.CDS.1767 | -

Subsystem: Purine synthesis